# RNA processing > RNA modification > tRNA-derived fragment biogenesis > T2-type RNase (RNS)

Organism: Eragrostis curvula
Source: MapMan bin assignment (PLAZA 5.0)

Genes assigned to this bin (24):
EJB05_11067, EJB05_17674, EJB05_52421, EJB05_18104, EJB05_18105, EJB05_10963, EJB05_09668, EJB05_10968, EJB05_40696, EJB05_43717, EJB05_48915, EJB05_10954, EJB05_11063, EJB05_42335, EJB05_11082, EJB05_13686, EJB05_17673, EJB05_11083, EJB05_11081, EJB05_40698, EJB05_11064, EJB05_43704, EJB05_41368, EJB05_13687

Identifier: 16.5.11.1
Parent bin: RNA processing > RNA modification > tRNA-derived fragment biogenesis
